Path2Models BMID000000142685: Phenylpropanoid biosynthesis
Organism: Exiguobacterium antarcticum (strain B7)
1 reaction and 2 genes.
The model assigns no subsystems; reactions are grouped by the KEGG pathway of their KEGG reaction, so a group may be only a fragment of its pathway. Arrows are two-way because the pipeline did not curate directions.

1. beta-D-Glucosyl-2-coumarinate glucohydrolase (MNXR942_i), EC 3.2.1.21
   H2O + cis-beta-D-glucosyl-2-hydroxycinnamate <-> cis-2-coumarate + D-glucopyranose  (intracellular)
   Genes: Eab7_0297 or Eab7_2821